A KEGG organism pathway
Organism: Azospirillum oryzae (Prokaryotes > Bacteria > Alphaproteobacteria > Azospirillum)
Derived from the reference map by orthology, which does not show that the pathway is active here.
Only part of this genome's gene assignments is listed here.

Genes
- HUE56_14255: phospho-N-acetylmuramoyl-pentapeptide-transferase [K01000; EC 2.7.8.13]
- alr (HUE56_24040): alanine racemase [K01775; EC 5.1.1.1]
- HUE56_14220: D-alanine--D-alanine ligase [K01921; EC 6.3.2.4]
- HUE56_14260: UDP-N-acetylmuramoylalanyl-D-glutamyl-2,6-diaminopimelate--D-alanyl-D-alanine ligase [K01929; EC 6.3.2.10]
- murG (HUE56_14240): undecaprenyldiphospho-muramoylpentapeptide beta-N-acetylglucosaminyltransferase [K02563; EC 2.4.1.227]
- ddpX (HUE56_10190): D-alanyl-D-alanine dipeptidase [K08641; EC 3.4.13.22]

The pathway described above: Vancomycin resistance - Azospirillum oryzae
KEGG pathway aoz01502
Class: Human Diseases > Drug resistance: antimicrobial
